Pathway: Lipopolysaccharide biosynthesis - Pukyongiella litopenaei
KEGG pathway thas00540
Organism: Pukyongiella litopenaei (Prokaryotes > Bacteria > Alphaproteobacteria > Pukyongiella)
Projected from a reference pathway through KEGG orthologs, so not all of it need apply to this organism.
Class: Metabolism > Glycan biosynthesis and metabolism

[KDO2-lipid A biosynthesis, Raetz pathway, LpxL-LpxM type (module M00060, partly present)]
Step 1: UDP-N-acetyl-alpha-D-glucosamine => UDP-3-O-(3-hydroxytetradecanoyl)-N-acetylglucosamine. (3R)-3-Hydroxytetradecanoyl-[acyl-carrier protein] + UDP-N-acetyl-alpha-D-glucosamine <=> Acyl-carrier protein + UDP-3-O-(3-hydroxytetradecanoyl)-N-acetylglucosamine (R04567, EC 2.3.1.129). Catalysed by UDP-N-acetylglucosamine acyltransferase: lpxA (C6Y53_16655).
Step 2: UDP-3-O-(3-hydroxytetradecanoyl)-N-acetylglucosamine => UDP-3-O-(3-hydroxytetradecanoyl)-D-glucosamine. UDP-3-O-(3-hydroxytetradecanoyl)-N-acetylglucosamine + H2O <=> UDP-3-O-(3-hydroxytetradecanoyl)-D-glucosamine + Acetate (R04587, EC 3.5.1.108). Catalysed by UDP-3-O-[3-hydroxymyristoyl] N-acetylglucosamine deacetylase: C6Y53_02705.
Step 3: UDP-3-O-(3-hydroxytetradecanoyl)-D-glucosamine => UDP-2,3-bis(3-hydroxytetradecanoyl)glucosamine. UDP-3-O-(3-hydroxytetradecanoyl)-D-glucosamine + (3R)-3-Hydroxytetradecanoyl-[acyl-carrier protein] <=> UDP-2,3-bis(3-hydroxytetradecanoyl)glucosamine + Acyl-carrier protein (R04550, EC 2.3.1.191). Catalysed by UDP-3-O-[3-hydroxymyristoyl] glucosamine N-acyltransferase: lpxD (C6Y53_01170).
Step 4: UDP-2,3-bis(3-hydroxytetradecanoyl)glucosamine => Lipid X. UDP-2,3-bis(3-hydroxytetradecanoyl)glucosamine + H2O <=> UMP + Lipid X (R04549, EC 3.6.1.54). Catalysed by UDP-2,3-diacylglucosamine hydrolase: C6Y53_16660.
Step 5: UDP-2,3-bis(3-hydroxytetradecanoyl)glucosamine + Lipid X => Lipid A disaccharide. UDP-2,3-bis(3-hydroxytetradecanoyl)glucosamine + Lipid X <=> UDP + Lipid A disaccharide (R04606, EC 2.4.1.182). Catalysed by lipid-A-disaccharide synthase: lpxB (C6Y53_16665).
Step 6: Lipid A disaccharide => 2,3,2'3'-Tetrakis(3-hydroxytetradecanoyl)-D-glucosaminyl-1,6-beta-D-glucosamine 1,4'-bisphosphate. ATP + Lipid A disaccharide <=> ADP + 2,3,2'3'-Tetrakis(3-hydroxytetradecanoyl)-D-glucosaminyl-1,6-beta-D-glucosamine 1,4'-bisphosphate (R04657, EC 2.7.1.130). Catalysed by tetraacyldisaccharide 4'-kinase: C6Y53_06605.
Step 7: 2,3,2'3'-Tetrakis(3-hydroxytetradecanoyl)-D-glucosaminyl-1,6-beta-D-glucosamine 1,4'-bisphosphate => 3-Deoxy-D-manno-octulosonyl-lipid IV(A). 2,3,2'3'-Tetrakis(3-hydroxytetradecanoyl)-D-glucosaminyl-1,6-beta-D-glucosamine 1,4'-bisphosphate + CMP-3-deoxy-D-manno-octulosonate <=> 3-Deoxy-D-manno-octulosonyl-lipid IV(A) + CMP (R04658, EC 2.4.99.12). Catalysed by 3-deoxy-D-manno-octulosonic-acid transferase: C6Y53_05560, C6Y53_06610.
Step 8: 3-Deoxy-D-manno-octulosonyl-lipid IV(A) => KDO2-lipid IVA. 3-Deoxy-D-manno-octulosonyl-lipid IV(A) + CMP-3-deoxy-D-manno-octulosonate <=> KDO2-lipid IVA + CMP (R05074, EC 2.4.99.13). Catalysed by 3-deoxy-D-manno-octulosonic-acid transferase: C6Y53_05560, C6Y53_06610.
Step 9: KDO2-lipid IVA => Lauroyl-KDO2-lipid IV(A). Dodecanoyl-[acyl-carrier protein] + KDO2-lipid IVA <=> Lauroyl-KDO2-lipid IV(A) + Acyl-carrier protein (R05146, EC 2.3.1.241). Catalysed by Kdo2-lipid IVA lauroyltransferase/acyltransferase: C6Y53_16980.
Step 10: Lauroyl-KDO2-lipid IV(A) => KDO2-lipid A. Reaction R05075. No gene is listed for this step.

[Further reactions]
* Octadecanoyl-[acyl-carrier protein] + H. pylori KDO2-lipid IVA <=> Stearoyl-KDO2-lipid IVA + Acyl-carrier protein (R12193, EC 2.3.1.-). Catalysed by Kdo2-lipid IVA lauroyltransferase/acyltransferase: C6Y53_16980.
* 3-Deoxy-D-manno-octulosonyl-lipid IV(A) + CMP-3-deoxy-D-manno-octulosonate <=> Di[3-deoxy-D-manno-octulosonyl]-lipid IV(A) + CMP (R06285, EC 2.4.99.13). Catalysed by 3-deoxy-D-manno-octulosonic-acid transferase: C6Y53_05560, C6Y53_06610.
